Protein neddylation in Coniosporium apollinis CBS 100218

Class: Protein modification. Proteins placed by automatic annotation (unreviewed entries).

Other members. Genes: W97_00020 (R7YGM9), W97_03466 (R7YQN6)
